# Vitamin B6 metabolism - Luteimicrobium xylanilyticum
KEGG pathway lxl00750
Organism: Luteimicrobium xylanilyticum (Prokaryotes > Bacteria > Actinomycetota > Luteimicrobium)
The steps and any description are KEGG's general ones. This genome's genes are matched to them by orthology.
Class: Metabolism > Metabolism of cofactors and vitamins

[Reactions]
* 2-Oxo-3-hydroxy-4-phosphobutanoate <=> O-Phospho-4-hydroxy-L-threonine. O-Phospho-4-hydroxy-L-threonine + 2-Oxoglutarate <=> 2-Oxo-3-hydroxy-4-phosphobutanoate + L-Glutamate (R05085, EC 2.6.1.52). Catalysed by phosphoserine aminotransferase: serC (KDY119_02903).
* Pyridoxine phosphate => Pyridoxal phosphate. Pyridoxine phosphate + Oxygen <=> Hydrogen peroxide + Pyridoxal phosphate (R00278, EC 1.4.3.5). Catalysed by pyridoxamine 5'-phosphate oxidase: pdxH (KDY119_00092), KDY119_03108.
* D-Ribose 5-phosphate + D-Glyceraldehyde 3-phosphate + L-Glutamine => Pyridoxal phosphate. D-Ribose 5-phosphate + D-Glyceraldehyde 3-phosphate + L-Glutamine <=> Pyridoxal phosphate + L-Glutamate + 3 H2O + Orthophosphate (R10089, EC 4.3.3.6). Catalysed by pyridoxal 5'-phosphate synthase pdxS subunit: pdxS (KDY119_01907); pyridoxal 5'-phosphate synthase pdxT subunit: pdxT (KDY119_01905).
* O-Phospho-4-hydroxy-L-threonine => 4-Hydroxy-L-threonine. O-Phospho-4-hydroxy-L-threonine + H2O <=> 4-Hydroxy-L-threonine + Orthophosphate (R05086, EC 4.2.3.1). Catalysed by threonine synthase: thrC (KDY119_02517).
* Pyridoxine <=> Pyridoxal. Pyridoxine + NADP+ <=> Pyridoxal + NADPH + H+ (R01708, EC 1.1.1.65). Catalysed by pyridoxine 4-dehydrogenase: KDY119_02754.
* Pyridoxal => Pyridoxal phosphate. ATP + Pyridoxal <=> ADP + Pyridoxal phosphate (R00174, EC 2.7.1.35). Catalysed by pyridoxine kinase: pdxK (KDY119_01838).
* Pyridoxine <=> Pyridoxal. Pyridoxine + Oxygen <=> Pyridoxal + Hydrogen peroxide (R01711, EC 1.4.3.5). Catalysed by pyridoxamine 5'-phosphate oxidase: pdxH, KDY119_03108.
* Pyridoxine => Pyridoxine phosphate. ATP + Pyridoxine <=> ADP + Pyridoxine phosphate (R01909, EC 2.7.1.35). Catalysed by pyridoxine kinase: pdxK.
* Pyridoxamine phosphate => Pyridoxal phosphate. Pyridoxamine phosphate + H2O + Oxygen <=> Pyridoxal phosphate + Ammonia + Hydrogen peroxide (R00277, EC 1.4.3.5). Catalysed by pyridoxamine 5'-phosphate oxidase: pdxH, KDY119_03108.
* Pyridoxamine <=> Pyridoxal. Pyridoxamine + H2O + Oxygen <=> Pyridoxal + Ammonia + Hydrogen peroxide (R01710, EC 1.4.3.5). Catalysed by pyridoxamine 5'-phosphate oxidase: pdxH, KDY119_03108.
* Pyridoxamine => Pyridoxamine phosphate. ATP + Pyridoxamine <=> ADP + Pyridoxamine phosphate (R02493, EC 2.7.1.35). Catalysed by pyridoxine kinase: pdxK.

[Modules complete in this genome]
* Pyridoxal phosphate biosynthesis, R5P + glyceraldehyde-3P + glutamine => pyridoxal-P (M00916)
